# RNA degradation - Sulfuricella denitrificans
KEGG pathway sdr03018
Organism: Sulfuricella denitrificans (Prokaryotes > Bacteria > Betaproteobacteria > Sulfuricella)
Projected from a reference pathway through KEGG orthologs, so not all of it need apply to this organism.
Class: Genetic Information Processing > Folding, sorting and degradation

## Genes
- nudH (SCD_n02113): dinucleoside polyphosphate hydrolase [K08311; EC 3.6.1.-]
- SCD_n01547: ribonuclease E [K08300; EC 3.1.26.12]
- eno (SCD_n01610): phosphopyruvate hydratase [K01689; EC 4.2.1.11]
- pnp (SCD_n01711): polynucleotide phosphorylase/polyadenylase [K00962; EC 2.7.7.8]
- SCD_n01401: DEAD/DEAH box helicase domain-containing protein [K11927; EC 5.6.2.7]
- SCD_n01508: DEAD/DEAH box helicase-like protein [K11927; EC 5.6.2.7]
- SCD_n01794: ribonuclease R [K12573; EC 3.1.13.1]
- SCD_n01384: ATP-dependent DNA helicase RecQ [K03654; EC 5.6.2.4]
- rho (SCD_n00735): transcription termination factor Rho [K03628]
- dnaK (SCD_n00902): molecular chaperone DnaK [K04043]
- groEL (SCD_n00489): chaperonin GroEL [K04077; EC 5.6.1.7]
- hfq (SCD_n01802): RNA chaperone Hfq [K03666]
- SCD_n02838: polyphosphate kinase [K00937; EC 2.7.4.1]
- SCD_n02221: poly(A) polymerase [K00970; EC 2.7.7.19]
